# Protein biosynthesis > translation elongation > eEF2 mRNA-translocation factor activity > regulatory eEF2 diphthamide-modification > diphthine amidation accessory protein (DPH7)

Organism: Cardamine hirsuta
Source: MapMan bin assignment (PLAZA 5.0)

Genes assigned to this bin (1):
- CARHR276820

Identifier: 17.5.2.2.7
Parent bin: Protein biosynthesis > translation elongation > eEF2 mRNA-translocation factor activity > regulatory eEF2 diphthamide-modification
